Pathway: Fatty acid elongation - Agrilus planipennis (emerald ash borer)
KEGG pathway apln00062
Organism: Agrilus planipennis (emerald ash borer) (Eukaryotes > Animals > Insects > Coleoptera)
Projected from a reference pathway through KEGG orthologs, so not all of it need apply to this organism.
Class: Metabolism > Lipid metabolism

[Fatty acid elongation in mitochondria (module M00085, complete in this genome)]
1) Acyl-CoA + Acetyl-CoA => 3-Oxoacyl-CoA. Acyl-CoA + Acetyl-CoA <=> CoA + 3-Oxoacyl-CoA (R00391, EC 2.3.1.16). Catalysed by acetyl-CoA acyltransferase 2: yip2 (108734407); acetyl-CoA acyltransferase: Mtpbeta (108738753).
2) 3-Oxoacyl-CoA <=> (3S)-3-Hydroxyacyl-CoA. (3S)-3-Hydroxyacyl-CoA + NAD+ <=> 3-Oxoacyl-CoA + NADH + H+ (R01778, EC 1.1.1.211, 1.1.1.35). Catalysed by 3-hydroxyacyl-CoA dehydrogenase: 108735525, 108735530; enoyl-CoA hydratase / long-chain 3-hydroxyacyl-CoA dehydrogenase: Mtpalpha (108743158).
3) (3S)-3-Hydroxyacyl-CoA <=> trans-2,3-Dehydroacyl-CoA. (3S)-3-Hydroxyacyl-CoA <=> trans-2,3-Dehydroacyl-CoA + H2O (R02685, EC 4.2.1.17). Catalysed by enoyl-CoA hydratase: Echs1 (108736095); enoyl-CoA hydratase / long-chain 3-hydroxyacyl-CoA dehydrogenase: Mtpalpha.
4) trans-2,3-Dehydroacyl-CoA => Acyl-CoA. Acyl-CoA + NADP+ <=> trans-2,3-Dehydroacyl-CoA + NADPH + H+ (R07162, EC 1.3.1.38). Catalysed by mitochondrial enoyl-[acyl-carrier protein] reductase / trans-2-enoyl-CoA reductase: 112906697, 108735774, 108735778.
5) From the substrate of step 1: Butanoyl-CoA + Acetyl-CoA => 3-Oxohexanoyl-CoA. Acetyl-CoA + Butanoyl-CoA <=> CoA + 3-Oxohexanoyl-CoA (R01177, EC 2.3.1.16). Catalysed by acetyl-CoA acyltransferase 2: yip2; acetyl-CoA acyltransferase: Mtpbeta.
6) 3-Oxohexanoyl-CoA <=> (S)-Hydroxyhexanoyl-CoA. (S)-Hydroxyhexanoyl-CoA + NAD+ <=> 3-Oxohexanoyl-CoA + NADH + H+ (R04748, EC 1.1.1.211, 1.1.1.35). Catalysed by 3-hydroxyacyl-CoA dehydrogenase: 108735525, 108735530; enoyl-CoA hydratase / long-chain 3-hydroxyacyl-CoA dehydrogenase: Mtpalpha.
7) (S)-Hydroxyhexanoyl-CoA <=> trans-Hex-2-enoyl-CoA. (S)-Hydroxyhexanoyl-CoA <=> trans-Hex-2-enoyl-CoA + H2O (R04749, EC 4.2.1.17). Catalysed by enoyl-CoA hydratase: Echs1; enoyl-CoA hydratase / long-chain 3-hydroxyacyl-CoA dehydrogenase: Mtpalpha.
8) trans-Hex-2-enoyl-CoA => Hexanoyl-CoA. trans-Hex-2-enoyl-CoA + NADPH + H+ <=> Hexanoyl-CoA + NADP+ (R06985, EC 1.3.1.38). Catalysed by mitochondrial enoyl-[acyl-carrier protein] reductase / trans-2-enoyl-CoA reductase: 112906697, 108735774, 108735778.
9) Hexanoyl-CoA + Acetyl-CoA => 3-Oxooctanoyl-CoA. Hexanoyl-CoA + Acetyl-CoA <=> CoA + 3-Oxooctanoyl-CoA (R04747, EC 2.3.1.16). Catalysed by acetyl-CoA acyltransferase 2: yip2; acetyl-CoA acyltransferase: Mtpbeta.
10) 3-Oxooctanoyl-CoA <=> (S)-3-Hydroxyoctanoyl-CoA. (S)-3-Hydroxyoctanoyl-CoA + NAD+ <=> 3-Oxooctanoyl-CoA + NADH + H+ (R04745, EC 1.1.1.211, 1.1.1.35). Catalysed by 3-hydroxyacyl-CoA dehydrogenase: 108735525, 108735530; enoyl-CoA hydratase / long-chain 3-hydroxyacyl-CoA dehydrogenase: Mtpalpha.
11) (S)-3-Hydroxyoctanoyl-CoA <=> trans-Oct-2-enoyl-CoA. (S)-3-Hydroxyoctanoyl-CoA <=> trans-Oct-2-enoyl-CoA + H2O (R04746, EC 4.2.1.17). Catalysed by enoyl-CoA hydratase: Echs1; enoyl-CoA hydratase / long-chain 3-hydroxyacyl-CoA dehydrogenase: Mtpalpha.
12) trans-Oct-2-enoyl-CoA => Octanoyl-CoA. Octanoyl-CoA + NADP+ <=> trans-Oct-2-enoyl-CoA + NADPH + H+ (R03776, EC 1.3.1.38). Catalysed by mitochondrial enoyl-[acyl-carrier protein] reductase / trans-2-enoyl-CoA reductase: 112906697, 108735774, 108735778.
13) Octanoyl-CoA + Acetyl-CoA => 3-Oxodecanoyl-CoA. Octanoyl-CoA + Acetyl-CoA <=> CoA + 3-Oxodecanoyl-CoA (R03778, EC 2.3.1.16). Catalysed by acetyl-CoA acyltransferase 2: yip2; acetyl-CoA acyltransferase: Mtpbeta.
14) 3-Oxodecanoyl-CoA <=> (S)-Hydroxydecanoyl-CoA. (S)-Hydroxydecanoyl-CoA + NAD+ <=> 3-Oxodecanoyl-CoA + NADH + H+ (R04743, EC 1.1.1.211, 1.1.1.35). Catalysed by 3-hydroxyacyl-CoA dehydrogenase: 108735525, 108735530; enoyl-CoA hydratase / long-chain 3-hydroxyacyl-CoA dehydrogenase: Mtpalpha.
15) (S)-Hydroxydecanoyl-CoA <=> trans-Dec-2-enoyl-CoA. (S)-Hydroxydecanoyl-CoA <=> trans-Dec-2-enoyl-CoA + H2O (R04744, EC 4.2.1.17). Catalysed by enoyl-CoA hydratase: Echs1; enoyl-CoA hydratase / long-chain 3-hydroxyacyl-CoA dehydrogenase: Mtpalpha.
16) trans-Dec-2-enoyl-CoA => Decanoyl-CoA. Decanoyl-CoA + NADP+ <=> trans-Dec-2-enoyl-CoA + NADPH + H+ (R04753, EC 1.3.1.38). Catalysed by mitochondrial enoyl-[acyl-carrier protein] reductase / trans-2-enoyl-CoA reductase: 112906697, 108735774, 108735778.
17) Decanoyl-CoA + Acetyl-CoA => 3-Oxododecanoyl-CoA. Decanoyl-CoA + Acetyl-CoA <=> CoA + 3-Oxododecanoyl-CoA (R04742, EC 2.3.1.16). Catalysed by acetyl-CoA acyltransferase 2: yip2; acetyl-CoA acyltransferase: Mtpbeta.
18) 3-Oxododecanoyl-CoA <=> (S)-3-Hydroxydodecanoyl-CoA. (S)-3-Hydroxydodecanoyl-CoA + NAD+ <=> 3-Oxododecanoyl-CoA + NADH + H+ (R04741, EC 1.1.1.211, 1.1.1.35). Catalysed by 3-hydroxyacyl-CoA dehydrogenase: 108735525, 108735530; enoyl-CoA hydratase / long-chain 3-hydroxyacyl-CoA dehydrogenase: Mtpalpha.
19) (S)-3-Hydroxydodecanoyl-CoA <=> 2-trans-Dodecenoyl-CoA. (S)-3-Hydroxydodecanoyl-CoA <=> 2-trans-Dodecenoyl-CoA + H2O (R04170, EC 4.2.1.17). Catalysed by enoyl-CoA hydratase: Echs1; enoyl-CoA hydratase / long-chain 3-hydroxyacyl-CoA dehydrogenase: Mtpalpha.
20) 2-trans-Dodecenoyl-CoA => Lauroyl-CoA. Lauroyl-CoA + NADP+ <=> 2-trans-Dodecenoyl-CoA + NADPH + H+ (R03856, EC 1.3.1.38). Catalysed by mitochondrial enoyl-[acyl-carrier protein] reductase / trans-2-enoyl-CoA reductase: 112906697, 108735774, 108735778.
21) Lauroyl-CoA + Acetyl-CoA => 3-Oxotetradecanoyl-CoA. Lauroyl-CoA + Acetyl-CoA <=> CoA + 3-Oxotetradecanoyl-CoA (R03858, EC 2.3.1.16). Catalysed by acetyl-CoA acyltransferase 2: yip2; acetyl-CoA acyltransferase: Mtpbeta.
22) 3-Oxotetradecanoyl-CoA <=> (S)-3-Hydroxytetradecanoyl-CoA. (S)-3-Hydroxytetradecanoyl-CoA + NAD+ <=> 3-Oxotetradecanoyl-CoA + NADH (R04739, EC 1.1.1.211, 1.1.1.35). Catalysed by 3-hydroxyacyl-CoA dehydrogenase: 108735525, 108735530; enoyl-CoA hydratase / long-chain 3-hydroxyacyl-CoA dehydrogenase: Mtpalpha.
23) (S)-3-Hydroxytetradecanoyl-CoA <=> trans-Tetradec-2-enoyl-CoA. (S)-3-Hydroxytetradecanoyl-CoA <=> trans-Tetradec-2-enoyl-CoA + H2O (R04740, EC 4.2.1.17). Catalysed by enoyl-CoA hydratase: Echs1; enoyl-CoA hydratase / long-chain 3-hydroxyacyl-CoA dehydrogenase: Mtpalpha.
24) trans-Tetradec-2-enoyl-CoA => Tetradecanoyl-CoA. Tetradecanoyl-CoA + NADP+ <=> trans-Tetradec-2-enoyl-CoA + NADPH + H+ (R03989, EC 1.3.1.38). Catalysed by mitochondrial enoyl-[acyl-carrier protein] reductase / trans-2-enoyl-CoA reductase: 112906697, 108735774, 108735778.
25) Tetradecanoyl-CoA + Acetyl-CoA => 3-Oxopalmitoyl-CoA. Tetradecanoyl-CoA + Acetyl-CoA <=> CoA + 3-Oxopalmitoyl-CoA (R03991, EC 2.3.1.16). Catalysed by acetyl-CoA acyltransferase 2: yip2; acetyl-CoA acyltransferase: Mtpbeta.
26) 3-Oxopalmitoyl-CoA <=> (S)-3-Hydroxyhexadecanoyl-CoA. (S)-3-Hydroxyhexadecanoyl-CoA + NAD+ <=> 3-Oxopalmitoyl-CoA + NADH + H+ (R04737, EC 1.1.1.211, 1.1.1.35). Catalysed by 3-hydroxyacyl-CoA dehydrogenase: 108735525, 108735530; enoyl-CoA hydratase / long-chain 3-hydroxyacyl-CoA dehydrogenase: Mtpalpha.
27) (S)-3-Hydroxyhexadecanoyl-CoA <=> trans-Hexadec-2-enoyl-CoA. (S)-3-Hydroxyhexadecanoyl-CoA <=> trans-Hexadec-2-enoyl-CoA + H2O (R04738, EC 4.2.1.17). Catalysed by enoyl-CoA hydratase: Echs1; enoyl-CoA hydratase / long-chain 3-hydroxyacyl-CoA dehydrogenase: Mtpalpha.
28) trans-Hexadec-2-enoyl-CoA => Palmitoyl-CoA. Palmitoyl-CoA + NADP+ <=> trans-Hexadec-2-enoyl-CoA + NADPH + H+ (R01278, EC 1.3.1.38). Catalysed by mitochondrial enoyl-[acyl-carrier protein] reductase / trans-2-enoyl-CoA reductase: 112906697, 108735774, 108735778.

[Further reactions]
- Palmitoyl-CoA => Hexadecanoic acid. Palmitoyl-CoA + H2O <=> CoA + Hexadecanoic acid (R01274, EC 3.1.2.22). Catalysed by palmitoyl-protein thioesterase: Ppt2 (108743334), Ppt1 (108744723).
- Malonyl-CoA + Very-long-chain acyl-CoA => Very-long-chain 3-oxoacyl-CoA. Very-long-chain acyl-CoA + Malonyl-CoA <=> Very-long-chain 3-oxoacyl-CoA + CO2 + CoA (R10825, EC 2.3.1.199). Catalysed by elongation of very long chain fatty acids protein 6: Baldspot (108732976); elongation of very long chain fatty acids protein 4: 108738366; elongation of very long chain fatty acids protein 7: 108737661.
- Very-long-chain 3-oxoacyl-CoA => Very-long-chain (3R)-3-hydroxyacyl-CoA. Very-long-chain (3R)-3-hydroxyacyl-CoA + NADP+ <=> Very-long-chain 3-oxoacyl-CoA + NADPH + H+ (R10826, EC 1.1.1.330). Catalysed by 17beta-estradiol 17-dehydrogenase / very-long-chain 3-oxoacyl-CoA reductase: 112905618, 108735246.
- Very-long-chain (3R)-3-hydroxyacyl-CoA => Very-long-chain trans-2,3-dehydroacyl-CoA. Very-long-chain (3R)-3-hydroxyacyl-CoA <=> Very-long-chain trans-2,3-dehydroacyl-CoA + H2O (R10827, EC 4.2.1.134). Catalysed by very-long-chain (3R)-3-hydroxyacyl-CoA dehydratase: Hacd2 (108735665), Hacd1 (108735770).
- Very-long-chain trans-2,3-dehydroacyl-CoA => Long-chain acyl-CoA. Very-long-chain acyl-CoA + NADP+ <=> Very-long-chain trans-2,3-dehydroacyl-CoA + NADPH + H+ (R10828, EC 1.3.1.93). Catalysed by very-long-chain enoyl-CoA reductase: Sc2 (108740928).

[Modules complete in this genome]
- Fatty acid elongation in endoplasmic reticulum (M00415)
- Fatty acid elongation in mitochondria (M00085)
